Lipoprotein biosynthesis (signal peptide cleavage) in Cystobacter ferrugineus

Class: Protein modification. Proteins placed by automatic annotation (unreviewed entries).

Other members. Genes: lspA (BON30_39710, A0A1L9AYU7), lspA (BON30_39705, A0A1L9AYV2)
